Toluene degradation - Mycolicibacterium mageritense
KEGG pathway mmat00623
Organism: Mycolicibacterium mageritense (Prokaryotes > Bacteria > Actinomycetota > Mycolicibacterium)
The steps and any description are KEGG's general ones. This genome's genes are matched to them by orthology.
Class: Metabolism > Xenobiotics biodegradation and metabolism

Reactions:
* Benzaldehyde => Benzoate. Benzaldehyde + NAD+ + H2O <=> Benzoate + NADH + H+ (R01419, EC 1.2.1.28). Catalysed by benzaldehyde dehydrogenase (NAD): MMAGJ_16920.
* 3-Hydroxybenzaldehyde => 3-Hydroxybenzoate. 3-Hydroxybenzaldehyde + NAD+ + H2O <=> 3-Hydroxybenzoate + NADH + H+ (R07667, EC 1.2.1.28). Catalysed by benzaldehyde dehydrogenase (NAD): MMAGJ_16920.
* 4-Hydroxybenzaldehyde => 4-Hydroxybenzoate. 4-Hydroxybenzaldehyde + NAD+ + H2O <=> 4-Hydroxybenzoate + NADH + H+ (R01293, EC 1.2.1.28). Catalysed by benzaldehyde dehydrogenase (NAD): MMAGJ_16920.
* 4-Methylcatechol => 3-Methyl-cis,cis-hexadienedioate. 4-Methylcatechol + Oxygen <=> 3-Methyl-cis,cis-hexadienedioate (R05299, EC 1.13.11.1). Catalysed by catechol 1,2-dioxygenase: catA (MMAGJ_48160).
* 3-Chloro-2-methyldienelactone => 3-Chloro-2-methylmaleylacetate. 3-Chloro-2-methyldienelactone + H2O <=> 3-Chloro-2-methylmaleylacetate (R09220, EC 3.1.1.45). Catalysed by carboxymethylenebutenolidase: MMAGJ_65820.
* 2-Chloro-5-methyl-cis-dienelactone => 2-Chloro-5-methylmaleylacetate. 2-Chloro-5-methyl-cis-dienelactone + H2O <=> 2-Chloro-5-methylmaleylacetate (R09222, EC 3.1.1.45). Catalysed by carboxymethylenebutenolidase: MMAGJ_65820.
